# Nutrient uptake > metal homeostasis > copper

Organism: Pisum sativum
Source: MapMan bin assignment (PLAZA 5.0)

Nutrient uptake > metal homeostasis > copper > regulation (7):
Psat3g076560, Psat2g013800, Psat3g076680, Psat3g076480, Psat1g186440, Psat2g013120, Psat6g049440

Nutrient uptake > metal homeostasis > copper > uptake transport (9):
Psat7g213120 Psat6g023040 Psat6g177480 Psat3g134960 Psat7g241040 Psat6g093320 Psat5g033920 Psat7g211560 Psat3g134920

Identifier: 25.4.3
Parent bin: Nutrient uptake > metal homeostasis
Child terms with annotated genes: Nutrient uptake > metal homeostasis > copper > regulation (7); Nutrient uptake > metal homeostasis > copper > uptake transport (9)
